Organism: Triticum turgidum
Source: MapMan bin assignment (PLAZA 5.0)

Genes assigned to this bin (2):
- TRITD1Av1G184730
- TRITD1Bv1G173150

MapMan bin: Multi-process regulation > calcium-dependent signalling > calcium sensor and kinase (CCaMK)
Identifier: 27.7.5
Parent bin: Multi-process regulation > calcium-dependent signalling
